Complex: Predicted complex ARHGAP8-HTR3C-PRR5-ARHGAP8-SH3GL1 and others
Organism: Homo sapiens
Complex Portal accession: CPX-25045

Components:
1. PRR5-ARHGAP8 (UniProt B1AHC3)
2. ARHGAP8 (Rho GTPase-activating protein 8, UniProt P85298)
3. SLC38A12 (Putative sodium-coupled neutral amino acid transporter 12, UniProt Q8NE00)
4. HTR3C (5-hydroxytryptamine receptor 3C, UniProt Q8WXA8)
5. SH3GL1 (Endophilin-A2, UniProt Q99961)
6. SH3GL2 (Endophilin-A1, UniProt Q99962)
7. SH3GL3 (Endophilin-A3, UniProt Q99963)

hu.MAP: huMAP3_14074.1
Evidence: machine learning method evidence used in automatic assertion (ECO:0008004)